L-proline degradation into L-glutamate in Aquipseudomonas ullengensis

Class: Amino-acid degradation. Proteins placed by automatic annotation (unreviewed entries).

Sub-pathway: L-glutamate from L-proline
Step 2 of 2: L-glutamate gamma-semialdehyde dehydrogenase (EC 1.2.1.88); proline dehydrogenase (EC 1.5.5.2). Genes: putA (H3H51_00995, A0A7W4LI40)
  L-glutamate 5-semialdehyde + NAD(+) + H2O = L-glutamate + NADH + 2 H(+) [RHEA:30235]
  L-proline + a quinone = (S)-1-pyrroline-5-carboxylate + a quinol + H(+) [RHEA:23784]
